Organism: Vibrio agarilyticus. Proteins placed by automatic annotation (unreviewed entries).

Sub-pathway: CoA from (R)-pantothenate
Step 1 of 5: pantothenate kinase (EC 2.7.1.33). Genes: coaA (HGP28_16555, A0A7X8YHV2)
  (R)-pantothenate + ATP = (R)-4'-phosphopantothenate + ADP + H(+) [RHEA:16373]
Step 3 of 5: phosphopantothenoylcysteine decarboxylase (EC 4.1.1.36); phosphopantothenate--cysteine ligase (CTP) (EC 6.3.2.5). Genes: coaBC (HGP28_18455, A0A7X8YIK9)
  N-[(R)-4-phosphopantothenoyl]-L-cysteine + H(+) = (R)-4'-phosphopantetheine + CO2 [RHEA:16793]
  (R)-4'-phosphopantothenate + L-cysteine + CTP = N-[(R)-4-phosphopantothenoyl]-L-cysteine + CMP + diphosphate + H(+) [RHEA:19397]
Step 4 of 5: pantetheine-phosphate adenylyltransferase (EC 2.7.7.3). Genes: coaD (HGP28_11775, A0A7X8YHJ6)
  (R)-4'-phosphopantetheine + ATP + H(+) = 3'-dephospho-CoA + diphosphate [RHEA:19801]
Step 5 of 5: dephospho-CoA kinase (EC 2.7.1.24). Genes: coaE (HGP28_07735, A0A7X8TQG4)
  3'-dephospho-CoA + ATP = ADP + CoA + H(+) [RHEA:18245]

Pathway: coenzyme A biosynthesis (cofactor biosynthesis) in Vibrio agarilyticus.
